ADP-L-glycero-beta-D-manno-heptose biosynthesis in Caballeronia hypogeia

Class: Nucleotide-sugar biosynthesis. Proteins placed by automatic annotation (unreviewed entries).

Sub-pathway: ADP-L-glycero-beta-D-manno-heptose from D-glycero-beta-D-manno-heptose 7-phosphate
Step 4 of 4: ADP-glyceromanno-heptose 6-epimerase (EC 5.1.3.20). Genes: hldD (AWB79_03913, A0A158BMI7)
  ADP-D-glycero-beta-D-manno-heptose = ADP-L-glycero-beta-D-manno-heptose [RHEA:17577]
